MapMan bin: Cell cycle organisation > mitosis and meiosis > metaphase to anaphase transition > Anaphase-Promoting Complex/Cyclosome (APC/C)-dependent ubiquitination > APC/C E3 ubiquitin protein ligase complex
Species: Asparagus officinalis
Database: MapMan bin assignment (PLAZA 5.0)
Identifier: 13.3.3.1.1
Parent bin: Cell cycle organisation > mitosis and meiosis > metaphase to anaphase transition > Anaphase-Promoting Complex/Cyclosome (APC/C)-dependent ubiquitination
Child terms with annotated genes: Cell cycle organisation > mitosis and meiosis > metaphase to anaphase transition > Anaphase-Promoting Complex/Cyclosome (APC/C)-dependent ubiquitination > APC/C E3 ubiquitin protein ligase complex > platform subcomplex (3); Cell cycle organisation > mitosis and meiosis > metaphase to anaphase transition > Anaphase-Promoting Complex/Cyclosome (APC/C)-dependent ubiquitination > APC/C E3 ubiquitin protein ligase complex > arc lamp subcomplex (4); Cell cycle organisation > mitosis and meiosis > metaphase to anaphase transition > Anaphase-Promoting Complex/Cyclosome (APC/C)-dependent ubiquitination > APC/C E3 ubiquitin protein ligase complex > catalytic core subcomplex (4)

Cell cycle organisation > mitosis and meiosis > metaphase to anaphase transition > Anaphase-Promoting Complex/Cyclosome (APC/C)-dependent ubiquitination > APC/C E3 ubiquitin protein ligase complex > platform subcomplex (3):
evm.TU.AsparagusV1_07.427.V1.1, evm.TU.AsparagusV1_05.2514.V1.1, evm.TU.AsparagusV1_03.656.V1.1

Cell cycle organisation > mitosis and meiosis > metaphase to anaphase transition > Anaphase-Promoting Complex/Cyclosome (APC/C)-dependent ubiquitination > APC/C E3 ubiquitin protein ligase complex > arc lamp subcomplex (4):
evm.TU.AsparagusV1_07.3613.V1.1, evm.TU.AsparagusV1_02.2084.V1.1, evm.TU.AsparagusV1_03.1082.V1.1, evm.TU.AsparagusV1_01.1696.V1.1

Cell cycle organisation > mitosis and meiosis > metaphase to anaphase transition > Anaphase-Promoting Complex/Cyclosome (APC/C)-dependent ubiquitination > APC/C E3 ubiquitin protein ligase complex > catalytic core subcomplex (4):
evm.TU.AsparagusV1_04.1341.V1.1 evm.TU.AsparagusV1_05.1086.V1.1 evm.TU.AsparagusV1_07.2718.V1.1 evm.TU.AsparagusV1_05.144.V1.1
